Protoporphyrin-IX biosynthesis in Coniophora puteana RWD-64-598 SS2

Class: Porphyrin-containing compound metabolism. Proteins placed by automatic annotation (unreviewed entries).

Sub-pathway: coproporphyrinogen-III from 5-aminolevulinate
Step 1 of 4: porphobilinogen synthase (EC 4.2.1.24). Genes: CONPUDRAFT_81027 (A0A5M3MUQ6)
  2 5-aminolevulinate = porphobilinogen + 2 H2O + H(+) [RHEA:24064]
Step 4 of 4: uroporphyrinogen decarboxylase (EC 4.1.1.37). Genes: CONPUDRAFT_165094 (A0A5M3MTM6)
  uroporphyrinogen III + 4 H(+) = coproporphyrinogen III + 4 CO2 [RHEA:19865]

Sub-pathway: protoporphyrin-IX from protoporphyrinogen-IX
Step 1 of 1: protoporphyrinogen oxidase (EC 1.3.3.4). Genes: CONPUDRAFT_138722 (A0A5M3MHG0)
  protoporphyrinogen IX + 3 O2 = protoporphyrin IX + 3 H2O2 [RHEA:25576]

Not placed at a step:
Other members. Genes: CONPUDRAFT_158015 (A0A5M3MC86), CONPUDRAFT_82420 (A0A5M3MS99), CONPUDRAFT_99760 (A0A5M3MYZ1), CONPUDRAFT_133778 (A0A5M3N4I1)
